AMP biosynthesis via de novo pathway in Irena cyanogastra

Class: Purine metabolism. Proteins placed by automatic annotation (unreviewed entries).

Sub-pathway: AMP from IMP
Step 1 of 2: adenylosuccinate synthase (EC 6.3.4.4). Genes: Adss (IRECYA_R09951, A0A7K9R3N8)
  IMP + L-aspartate + GTP = N(6)-(1,2-dicarboxyethyl)-AMP + GDP + phosphate + 2 H(+) [RHEA:15753]
Step 2 of 2: adenylosuccinate lyase (EC 4.3.2.2). Genes: Adsl (IRECYA_R04550, A0A7K9QZ13)
  (2S)-2-[5-amino-1-(5-phospho-beta-D-ribosyl)imidazole-4-carboxamido]succinate = 5-amino-1-(5-phospho-beta-D-ribosyl)imidazole-4-carboxamide + fumarate [RHEA:23920]
  N(6)-(1,2-dicarboxyethyl)-AMP = fumarate + AMP [RHEA:16853]
